Transport in Fusarium fujikuroi (part 2 of 2)
Subsystem of Fusarium_fujikuroi_gca_900096505.version_1-O--86.3471133838301 (zoey-rw/soil_microbe_GEMs), a genome-scale metabolic model of Fusarium fujikuroi. It holds 297 reactions and 2 genes.
The model file names no subsystems; reactions are grouped by the subsystem or pathway that their identifiers have in BiGG, VMH, KEGG or MetaCyc, so a group may be only a fragment of its pathway.

reaction | equation | compartment | EC | gene rule | PMID
UF03262_TCE: ethylene glycol export | ethylene glycol [extracellular] ⇌ ethylene glycol [cytosol] | several | - | - | -
UF03263_TCE: Ethanol export | ethanol [cytosol] ⇌ ethanol [extracellular] | several | - | - | -
UF03263_TCM: ethanol transport | ethanol [cytosol] ⇌ ethanol [mitochondrion] | several | - | - | -
UF03267_TCE: iron(2+) export | iron(2+) [extracellular] + 2 H+ [extracellular] ⇌ iron(2+) [cytosol] + 2 H+ [cytosol] | several | - | - | -
UF03268_TCM: iron(2+) transport | iron(2+) [cytosol] ⇌ iron(2+) [mitochondrion] | several | - | - | -
UF03271_TCE: Formate export | formate [extracellular] ⇌ formate [cytosol] | several | - | - | -
UF03271_TCM: Formate transport | formate [mitochondrion] ⇌ formate [cytosol] | several | - | - | -
UF03275_TCE: D-Fructose export | D-fructose [extracellular] ⇌ D-fructose [cytosol] | several | - | - | -
UF03276_TCE: D-Fructose export | D-fructose [extracellular] + H+ [extracellular] ⇌ D-fructose [cytosol] + H+ [cytosol] | several | - | - | -
UF03281_TCE: D-galactopyranose export | D-galactopyranose [extracellular] ⇌ D-galactopyranose [cytosol] | several | - | - | -
UF03284_TCE: D-glucosamine(1+) export | D-glucosamine(1+) [extracellular] ⇌ D-glucosamine(1+) [cytosol] | several | - | - | -
UF03286_TCE: Glycolaldehyde export | glycolaldehyde [extracellular] ⇌ glycolaldehyde [cytosol] | several | - | - | -
UF03288_TCE: D-glucose export | alpha-D-glucose [extracellular] ⇌ alpha-D-glucose [cytosol] | several | - | - | -
UF03290_TCE: L-glutamine zwitterion export | L-glutamine zwitterion [extracellular] + H+ [extracellular] ⇌ L-glutamine zwitterion [cytosol] + H+ [cytosol] | several | - | - | -
UF03294_TCE: Glyoxylate export | glyoxylate [cytosol] + H+ [cytosol] ⇌ glyoxylate [extracellular] + H+ [extracellular] | several | - | - | -
UF03295_TCM: Glyoxylate transport | glyoxylate [cytosol] ⇌ glyoxylate [mitochondrion] | several | - | - | -
UF03295_TCX: Glyoxylate transport | glyoxylate [cytosol] ⇌ glyoxylate [peroxisome] | several | - | - | -
UF03296_TCE: Glycine betaine export | glycine betaine [extracellular] + H+ [extracellular] ⇌ glycine betaine [cytosol] + H+ [cytosol] | several | - | - | -
UF03297_TCM: sn-glycerol 3-phosphate(2-) transport | sn-glycerol 3-phosphate(2-) [cytosol] → sn-glycerol 3-phosphate(2-) [mitochondrion] | several | - | - | -
UF03299_TCE: glycogen export | Glycogen C6H10O5 [extracellular] ⇌ Glycogen C6H10O5 [cytosol] | several | - | - | -
UF03300_TCE: D-glycerate export | D-glycerate [cytosol] ⇌ D-glycerate [extracellular] | several | - | - | -
UF03302_TCE: Glycerol export | glycerol [cytosol] ⇌ glycerol [extracellular] | several | - | - | -
UF03303_TCE: glycine zwitterion export | glycine zwitterion [extracellular] + H+ [extracellular] ⇌ glycine zwitterion [cytosol] + H+ [cytosol] | several | - | - | -
UF03304_TCM: glycine zwitterion transport | glycine zwitterion [cytosol] ⇌ glycine zwitterion [mitochondrion] | several | - | - | -
UF03306_TCE: Guanosine export | guanosine [extracellular] + H+ [extracellular] ⇌ guanosine [cytosol] + H+ [cytosol] | several | - | - | -
UF03307_TCE: Oxidized glutathione export | oxidized glutathione [extracellular] ⇌ oxidized glutathione [cytosol] | several | - | - | -
UF03309_TCE: Reduced glutathione export | reduced glutathione [extracellular] ⇌ reduced glutathione [cytosol] | several | - | - | -
UF03309_TCX: Reduced glutathione transport | reduced glutathione [peroxisome] ⇌ reduced glutathione [cytosol] | several | - | - | -
UF03314_TCE: water export | water [extracellular] ⇌ water [cytosol] | several | - | - | -
UF03314_TCM: water transport | water [cytosol] ⇌ water [mitochondrion] | several | - | - | -
UF03314_TCN: water transport | water [nucleus] ⇌ water [cytosol] | several | - | - | -
UF03314_TCX: water transport | water [peroxisome] ⇌ water [cytosol] | several | - | - | -
UF03320_TCE: L-histidine zwitterion export | H+ [extracellular] + L-histidine zwitterion [extracellular] ⇌ H+ [cytosol] + L-histidine zwitterion [cytosol] | several | - | - | -
UF03321_TCE: 5-hydroxymethylfurfural export | 5-hydroxymethylfurfural [extracellular] ⇌ 5-hydroxymethylfurfural [cytosol] | several | - | - | -
UF03322_TCX: S-(hydroxymethyl)glutathione(1-) transport | S-(hydroxymethyl)glutathione(1-) [peroxisome] ⇌ S-(hydroxymethyl)glutathione(1-) [cytosol] | several | - | - | -
UF03323_TCE: D-Ribulose export | D-ribulose [extracellular] ⇌ D-ribulose [cytosol] | several | - | - | -
UF03332_TCE: isobutanol export | isobutanol [cytosol] ⇌ isobutanol [extracellular] | several | - | - | -
UF03338_TCE: L-isoleucine zwitterion export | H+ [extracellular] + L-isoleucine zwitterion [extracellular] ⇌ H+ [cytosol] + L-isoleucine zwitterion [cytosol] | several | - | - | -
UF03344_TCE: myo-Inositol export | myo-inositol [extracellular] ⇌ myo-Inositol [cytosol] | several | - | - | -
UF03345_TCM: isopentenyl diphosphate(3-) transport | isopentenyl diphosphate [cytosol] ⇌ isopentenyl diphosphate [mitochondrion] | several | - | - | -
UF03350_TCE: L-leucine zwitterion export | H+ [extracellular] + L-leucine zwitterion [extracellular] ⇌ H+ [cytosol] + L-leucine zwitterion [cytosol] | several | - | - | -
UF03351_TCM: L-leucine zwitterion transport | L-leucine zwitterion [cytosol] ⇌ L-leucine zwitterion [mitochondrion] | several | - | - | -
UF03352_TCE: (S)-lactate export | H+ [extracellular] + (S)-lactate [extracellular] ⇌ H+ [cytosol] + (S)-lactate [cytosol] | several | - | - | -
UF02967_TCX: (S)-lactate transport | (S)-lactate [cytosol] ⇌ (S)-lactate [peroxisome] | several | - | - | -
UF03353_TCE: L-lysinium(1+) export | H+ [extracellular] + L-lysinium [extracellular] ⇌ H+ [cytosol] + L-lysinium [cytosol] | several | - | - | -
UF03355_TCE: Maltose export | H+ [extracellular] + maltose [extracellular] ⇌ H+ [cytosol] + maltose [cytosol] | several | - | - | -
UF03359_TCE: D-Mannose export | D-mannose [extracellular] ⇌ D-mannose [cytosol] | several | - | - | -
UF03360_TCE: D-Mannose export | H+ [extracellular] + D-mannose [extracellular] ⇌ H+ [cytosol] + D-mannose [cytosol] | several | - | - | -
UF03363_TCE: Methanol export | methanol [extracellular] ⇌ methanol [cytosol] | several | - | - | -
UF03364_TCE: N-methylethanolamine export | N-methylethanolamine [extracellular] ⇌ N-methylethanolamine [cytosol] | several | - | - | -
UF03366_TCE: L-methionine zwitterion export | H+ [extracellular] + L-methionine zwitterion [extracellular] ⇌ H+ [cytosol] + L-methionine zwitterion [cytosol] | several | - | - | -
UF02999_TCM: L-methionine zwitterion transport | L-methionine zwitterion [cytosol] ⇌ L-methionine zwitterion [mitochondrion] | several | - | - | -
UF03367_TCE: methylammonium export | H+ [extracellular] + methylammonium [extracellular] ⇌ H+ [cytosol] + methylammonium [cytosol] | several | - | - | -
UF03368_TCE: (S)-methylmalonate semialdehyde(1-) export | (S)-methylmalonate semialdehyde [extracellular] ⇌ (S)-methylmalonate semialdehyde [cytosol] | several | - | - | -
UF03371_TCE: Malonate semialdehyde(1-) export | malonate semialdehyde [extracellular] ⇌ malonate semialdehyde [cytosol] | several | - | - | -
UF03372_TCE: 2-methylbutyrate export | 2-methylbutyrate [cytosol] + H+ [cytosol] ⇌ 2-methylbutyrate [extracellular] + H+ [extracellular] | several | - | - | -
UF03374_TCE: nitrite export | nitrite [extracellular] ⇌ nitrite [cytosol] | several | - | - | -
UF03376_TCE: Ammonium export | ammonium [extracellular] ⇌ ammonium [cytosol] | several | - | - | -
UF03376_TCM: Ammonium transport | ammonium [cytosol] ⇌ ammonium [mitochondrion] | several | - | - | -
UF03376_TCX: Ammonium transport | ammonium [cytosol] ⇌ ammonium [peroxisome] | several | - | - | -
UF03378_TCE: nitrate export | nitrate [extracellular] ⇌ nitrate [cytosol] | several | - | - | -
UF03382_TCE: dioxygen export | dioxygen [extracellular] ⇌ dioxygen [cytosol] | several | - | - | -
UF03382_TCM: dioxygen transport | dioxygen [cytosol] ⇌ dioxygen [mitochondrion] | several | - | - | -
UF03382_TCR: dioxygen transport | dioxygen [cytosol] ⇌ dioxygen [endoplasmic reticulum] | several | - | - | -
UF03382_TCX: dioxygen transport | dioxygen [cytosol] ⇌ dioxygen [peroxisome] | several | - | - | -
UF03384_TCE: oxaloacetate(2-) export | H+ [cytosol] + oxaloacetate(2-) [cytosol] ⇌ H+ [extracellular] + oxaloacetate(2-) [extracellular] | several | - | - | -
UF03384_TCM: oxaloacetate(2-) transport | H+ [cytosol] + oxaloacetate(2-) [cytosol] ⇌ H+ [mitochondrion] + oxaloacetate(2-) [mitochondrion] | several | - | - | -
UF03390_TCE: Phenylacetaldehyde export | phenylacetaldehyde [cytosol] ⇌ phenylacetaldehyde [extracellular] | several | - | - | -
UF03395_TCE: adenosine 3'.5'-bismonophosphate(4-) export | adenosine 3',5'-bismonophosphate(4-) [extracellular] ⇌ adenosine 3',5'-bismonophosphate(4-) [cytosol] | several | - | - | -
UF03395_TCM: adenosine 3'.5'-bismonophosphate(4-) transport | adenosine 3',5'-bismonophosphate(4-) [cytosol] ⇌ adenosine 3',5'-bismonophosphate(4-) [mitochondrion] | several | - | - | -
UF03396_TCM: phosphatidate(2-) transport | phosphatidate [cytosol] ⇌ phosphatidate [mitochondrion] | several | - | - | -
UF03398_TCE: (S)-3-Hydroxyisobutyrate transport | (S)-3-hydroxyisobutyrate [cytosol] ⇌ (S)-3-hydroxyisobutyrate [extracellular] | several | - | - | -
UF03400_TCE: aminoacetaldehyde transport | ammonioacetaldehyde [cytosol] ⇌ ammonioacetaldehyde [extracellular] | several | - | - | -
UF03403_TCX: O-propanoylcarnitine transport | O-propanoylcarnitine [peroxisome] → O-propanoylcarnitine [cytosol] | several | - | - | -
UF03434_TCM: L-carnitine/O-propanoylcarnitine transport | L-carnitine [mitochondrion] + O-propanoylcarnitine [cytosol] ⇌ L-carnitine [cytosol] + O-propanoylcarnitine [mitochondrion] | several | - | - | -
UF02936_TCM: L-carnitine/O-acetyl-L-carnitine transport | O-acetyl-L-carnitine [cytosol] + L-carnitine [mitochondrion] ⇌ O-acetyl-L-carnitine [mitochondrion] + L-carnitine [cytosol] | several | - | - | -
UF02936_TCX: L-carnitine/O-acetyl-L-carnitine transport | O-acetyl-L-carnitine [peroxisome] + L-carnitine [cytosol] ⇌ O-acetyl-L-carnitine [cytosol] + L-carnitine [peroxisome] | several | - | - | -
UF03230_TCX: L-carnitine transport | L-carnitine [cytosol] ⇌ L-carnitine [peroxisome] | several | - | - | -
UF03405_TCM: all-trans-pentaprenyl diphosphate(3-) transport | all-trans-pentaprenyl diphosphate(3-) [cytosol] ⇌ all-trans-pentaprenyl diphosphate(3-) [mitochondrion] | several | - | - | -
UF03406_TCE: phosphonatoenolpyruvate export | H+ [extracellular] + phosphonatoenolpyruvate [extracellular] ⇌ H+ [cytosol] + phosphonatoenolpyruvate [cytosol] | several | - | - | -
UF03411_TCE: L-phenylalanine zwitterion export | H+ [extracellular] + L-phenylalanine zwitterion [extracellular] ⇌ H+ [cytosol] + L-phenylalanine zwitterion [cytosol] | several | - | - | -
UF03412_TCE: keto-phenylpyruvate export | H+ [extracellular] + keto-phenylpyruvate [extracellular] ⇌ H+ [cytosol] + keto-phenylpyruvate [cytosol] | several | - | - | -
UF03416_TCE: hydrogenphosphate export | H+ [extracellular] + hydrogenphosphate [extracellular] ⇌ H+ [cytosol] + hydrogenphosphate [cytosol] | several | - | - | -
UF03416_TCM: hydrogenphosphate transport | H+ [cytosol] + hydrogenphosphate [cytosol] ⇌ H+ [mitochondrion] + hydrogenphosphate [mitochondrion] | several | - | - | -
UF03417_TCE: (R)-pantothenate export | H+ [extracellular] + (R)-pantothenate [extracellular] ⇌ H+ [cytosol] + (R)-pantothenate [cytosol] | several | - | - | -
UF03419_TCE: propionate export | H+ [extracellular] + propionate [cytosol] ⇌ H+ [cytosol] + propionate [extracellular] | several | - | - | -
UF03420_TCE: propionate export | propionate [cytosol] ⇌ propionate [extracellular] | several | - | - | -
UF03419_TCM: propionate transport | H+ [cytosol] + propionate [cytosol] ⇌ H+ [mitochondrion] + propionate [mitochondrion] | several | - | - | -
UF03420_TCM: propionate transport | propionate [cytosol] ⇌ propionate [mitochondrion] | several | - | - | -
UF03422_TCM: protoporphyrinogen(2-) transport | protoporphyrinogen(2-) [cytosol] ⇌ protoporphyrinogen(2-) [mitochondrion] | several | - | - | -
UF03423_TCE: L-proline zwitterion export | H+ [extracellular] + L-proline zwitterion [extracellular] ⇌ H+ [cytosol] + L-proline zwitterion [cytosol] | several | - | - | -
UF03432_TCE: Pyruvate export | H+ [cytosol] + pyruvate [cytosol] ⇌ H+ [extracellular] + pyruvate [extracellular] | several | - | - | -
UF03432_TCM: Pyruvate transport | H+ [cytosol] + pyruvate [cytosol] ⇌ H+ [mitochondrion] + pyruvate [mitochondrion] | several | - | - | -
UF03432_TCX: Pyruvate transport | H+ [cytosol] + pyruvate [cytosol] ⇌ H+ [peroxisome] + pyruvate [peroxisome] | several | - | - | -
UF03435_TCE: L-homoserine zwitterion export | H+ [cytosol] + L-homoserine zwitterion [cytosol] ⇌ H+ [extracellular] + L-homoserine zwitterion [extracellular] | several | - | - | -
UF03436_TCE: D-ribitol export | D-ribitol [extracellular] ⇌ D-ribitol [cytosol] | several | - | - | -
UF03437_TCE: D-ribitol export | H+ [extracellular] + D-ribitol [extracellular] ⇌ H+ [cytosol] + D-ribitol [cytosol] | several | - | - | -
UF03445_TCE: riboflavin(1-) export | H+ [extracellular] + riboflavin(1-) [extracellular] ⇌ H+ [cytosol] + riboflavin(1-) [cytosol] | several | - | - | -
UF03446_TCE: D-Ribose export | D-ribose [extracellular] ⇌ D-ribose [cytosol] | several | - | - | -
UF03448_TCE: N-Ribosylnicotinamide export | N-ribosylnicotinamide [extracellular] ⇌ N-ribosylnicotinamide [cytosol] | several | - | - | -
UF03450_TCE: sarcosine zwitterion export | sarcosine zwitterion [extracellular] ⇌ sarcosine zwitterion [cytosol] | several | - | - | -
UF03451_TCE: D-sorbitol export | D-sorbitol [extracellular] ⇌ D-sorbitol [cytosol] | several | - | - | -
UF03452_TCE: D-sorbitol export | H+ [extracellular] + D-sorbitol [extracellular] ⇌ H+ [cytosol] + D-sorbitol [cytosol] | several | - | - | -
UF03453_TCE: L-serine zwitterion export | H+ [extracellular] + L-serine zwitterion [extracellular] ⇌ H+ [cytosol] + L-serine zwitterion [cytosol] | several | - | - | -
UF03454_TCM: L-serine zwitterion transport | L-serine zwitterion [cytosol] ⇌ L-serine zwitterion [mitochondrion] | several | - | - | -
UF03455_TCE: Sulfite export | sulfite [cytosol] ⇌ sulfite [extracellular] | several | - | - | -
UF03564_TCE: Geranylgeranyl diphosphate export | geranylgeranyl diphosphate(3-) [cytosol] ⇌ geranylgeranyl diphosphate(3-) [extracellular] | several | - | - | -
UF03462_TCE: L-sorbopyranose export | L-sorbopyranose [extracellular] ⇌ L-sorbopyranose [cytosol] | several | - | - | -
UF03463_TCE: L-sorbopyranose export | H+ [extracellular] + L-sorbopyranose [extracellular] ⇌ H+ [cytosol] + L-sorbopyranose [cytosol] | several | - | - | -
UF03470_TCE: succinicate semialdehyde(1-) export | succinicate semialdehyde(1-) [extracellular] ⇌ succinicate semialdehyde(1-) [cytosol] | several | - | - | -
UF03470_TCM: succinicate semialdehyde(1-) transport | succinicate semialdehyde(1-) [cytosol] ⇌ succinicate semialdehyde(1-) [mitochondrion] | several | - | - | -
UF03472_TCE: taurine zwitterion export | taurine zwitterion [cytosol] ⇌ taurine zwitterion [extracellular] | several | - | - | -
UF03474_TCE: hydrogen export | H+ [cytosol] ⇌ H+ [extracellular] | several | - | - | -
UF03474_TCN: hydrogen transport | H+ [nucleus] ⇌ H+ [cytosol] | several | - | - | -
UF03474_TCX: hydrogen transport | H+ [cytosol] ⇌ H+ [peroxisome] | several | - | - | -
UF03475_TCM: (6S)-5.6.7.8-tetrahydrofolate(2-) transport | (6S)-5,6,7,8-tetrahydrofolate [cytosol] ⇌ (6S)-5,6,7,8-tetrahydrofolate [mitochondrion] | several | - | - | -
UF03476_TCE: Thymidine export | H+ [extracellular] + thymidine [extracellular] ⇌ H+ [cytosol] + thymidine [cytosol] | several | - | - | -
UF03477_TCE: thiamine(1+) export | thiamine(1+) [extracellular] ⇌ thiamine(1+) [cytosol] | several | - | - | -
UF03478_TCE: L-threonine zwitterion export | H+ [extracellular] + L-threonine zwitterion [extracellular] ⇌ H+ [cytosol] + L-threonine zwitterion [cytosol] | several | - | - | -
UF03483_TCE: alpha.alpha-trehalose export | H+ [extracellular] + alpha,alpha-trehalose [extracellular] ⇌ H+ [cytosol] + alpha,alpha-trehalose [cytosol] | several | - | - | -
UF03484_TCE: alpha.alpha-trehalose export | alpha,alpha-trehalose [extracellular] ⇌ alpha,alpha-trehalose [cytosol] | several | - | - | -
UF03485_TCE: L-tryptophan zwitterion export | H+ [extracellular] + L-tryptophan zwitterion [extracellular] ⇌ H+ [cytosol] + L-tryptophan zwitterion [cytosol] | several | - | - | -
UF03488_TCE: L-tyrosine zwitterion export | H+ [extracellular] + L-tyrosine zwitterion [extracellular] ⇌ H+ [cytosol] + L-tyrosine zwitterion [cytosol] | several | - | - | -
UF03489_TCE: UMP(2-) export | H+ [extracellular] + UMP(2-) [extracellular] ⇌ H+ [cytosol] + UMP(2-) [cytosol] | several | - | - | -
UF03494_TCM: UTP(4-) transport | 2 H+ [cytosol] + UMP(2-) [mitochondrion] + UTP(4-) [cytosol] ⇌ 2 H+ [mitochondrion] + UMP(2-) [cytosol] + UTP(4-) [mitochondrion] | several | - | - | -
UF03490_TCE: Uracil export | H+ [extracellular] + Uracil [extracellular] ⇌ H+ [cytosol] + uracil [cytosol] | several | - | - | -
UF03493_TCE: Uridine export | H+ [extracellular] + uridine [extracellular] ⇌ H+ [cytosol] + uridine [cytosol] | several | - | - | -
UF03496_TCE: L-valine zwitterion export | L-valine zwitterion [extracellular] ⇌ L-valine zwitterion [cytosol] | several | - | - | -
UF03497_TCE: vanillate export | vanillate [extracellular] ⇌ vanillate [cytosol] | several | - | - | -
UF03497_TCM: vanillate transport | vanillate [cytosol] ⇌ vanillate [mitochondrion] | several | - | - | -
UF03501_TCE: 9H-xanthine export | H+ [extracellular] + 9H-xanthine [extracellular] ⇌ H+ [cytosol] + 9H-xanthine [cytosol] | several | - | - | -
UF03502_TCE: Xanthosine export | H+ [extracellular] + xanthosine [extracellular] ⇌ H+ [cytosol] + xanthosine [cytosol] | several | - | - | -
UF03504_TCE: Xylitol export | xylitol [extracellular] ⇌ xylitol [cytosol] | several | - | - | -
UF03505_TCE: D-Xylulose export | D-xylulose [extracellular] ⇌ D-xylulose [cytosol] | several | - | - | -
UF03506_TCE: L-Xylulose export | L-xylulose [extracellular] ⇌ L-xylulose [cytosol] | several | - | - | -
UF03507_TCE: zymosterol export | zymosterol [extracellular] ⇌ zymosterol [cytosol] | several | - | - | -
UF03507_TCR: zymosterol transport | zymosterol [endoplasmic reticulum] ⇌ zymosterol [cytosol] | several | - | - | -
UF03508_TCE: 2-Deoxy-D-ribose 5-phosphate export | 2-deoxy-D-ribose 5-phosphate [cytosol] → 2-deoxy-D-ribose 5-phosphate [extracellular] | several | - | - | -
UF03511_TCE: 2-phosphonato-D-glycerate(3-) export | 2-phosphonato-D-glycerate(3-) [cytosol] → 2-phosphonato-D-glycerate(3-) [extracellular] | several | - | - | -
UF03512_TCE: O-phosphonato-L-serine export | O-phosphonato-L-serine [cytosol] → O-phosphonato-L-serine [extracellular] | several | - | - | -
UF03515_TCE: GMP(2-) export | GMP(2-) [cytosol] → GMP(2-) [extracellular] | several | - | - | -
UF03521_TCE: alpha-D-glucose 1-phosphate(2-) export | alpha-D-glucose 1-phosphate(2-) [cytosol] → alpha-D-glucose 1-phosphate(2-) [extracellular] | several | - | - | -
UF03524_TCE: alpha-D-mannose 6-phosphate(2-) export | alpha-D-mannose 6-phosphate(2-) [cytosol] → alpha-D-mannose 6-phosphate(2-) [extracellular] | several | - | - | -
UF03526_TCX: diphosphate(3-) transport | diphosphate(3-) [peroxisome] ⇌ diphosphate(3-) [cytosol] | several | - | - | -
UF03526_TCE: diphosphate(3-) export | diphosphate(3-) [cytosol] → diphosphate(3-) [extracellular] | several | - | - | -
UF03528_TCE: hexadecanal export | hexadecanal [cytosol] → hexadecanal [extracellular] | several | - | - | -
UF03533_TCM: N-acetyl-L-glutamate(2-) transport | N-acetyl-L-glutamate(2-) [mitochondrion] → N-acetyl-L-glutamate(2-) [cytosol] | several | - | - | -
UF03533_TCE: N-acetyl-L-glutamate(2-) export | N-acetyl-L-glutamate(2-) [cytosol] → N-acetyl-L-glutamate(2-) [extracellular] | several | - | - | -
UF03369_TCE: D-Mannitol export | H+ [extracellular] + D-mannitol [extracellular] ⇌ H+ [cytosol] + D-mannitol [cytosol] | several | - | - | -
UF03370_TCE: D-Mannitol export | D-mannitol [cytosol] ⇌ D-mannitol [extracellular] | several | - | - | -